RNA biosynthesis > RNA polymerase II-dependent transcription > transcription initiation > TFIIh basal transcription factor complex > core module > component SSL2/XPB
Brachypodium distachyon, MapMan bin assignment (PLAZA 5.0)

Identifier: 15.3.3.5.1.3
Parent bin: RNA biosynthesis > RNA polymerase II-dependent transcription > transcription initiation > TFIIh basal transcription factor complex > core module

Genes assigned to this bin (1):
- LOC100822542 (general transcription and DNA repair factor IIH helicase subunit XPB1)
